# Methylocella tundrae T4

Carbohydrate-active enzymes of this genome, by CAZy family (locus or protein name [GenBank protein]).
Taxonomy ID: 227605
Lineage: cellular organisms; Bacteria; Pseudomonadati; Pseudomonadota; Alphaproteobacteria; Hyphomicrobiales; Beijerinckiaceae; Methylocella
Glycoside Hydrolases (GH) in 34 proteins; GlycosylTransferases (GT) in 48 proteins; Carbohydrate Esterases (CE) in 1 proteins; Carbohydrate-Binding Modules (CBM) in 5 proteins

GH3
  SIN04_05935 [WPP05366.1]
  SIN04_12350 (NagZ) [WPP03271.1]
GH13
  SIN04_07690 [WPP05684.1]
  SIN04_20160 (TreS) [WPP04701.1]
  SIN04_09435 (TreY) [WPP06000.1]
GH15
  SIN04_05920 [WPP05363.1]
GH23
  SIN04_16035 [WPP03950.1]
  SIN04_06970 [WPP05556.1]
  SIN04_19370 [WPP04556.1]
GH25
  SIN04_08475 [WPP05829.1]
GH94
  SIN04_13955 [WPP03566.1]
GH102
  SIN04_05160 [WPP05218.1]
GH103
  SIN04_04705 [WPP06359.1]
  SIN04_11820 [WPP06427.1]
  SIN04_11825 [WPP03176.1]
  SIN04_09620 [WPP06034.1]
GH108
  SIN04_16495 [WPP04038.1]
GH110
  SIN04_06345 [WPP05439.1]
GH141
  SIN04_06785 [WPP05525.1]
  SIN04_10805 (fragment) [WPP06249.1]
GH144
  SIN04_05925 [WPP05364.1]
GH176
  SIN04_13285 [WPP03441.1]
GH186
  SIN04_04215 [WPP05042.1]
  SIN04_07215 [WPP05597.1]
  SIN04_05100 [WPP05207.1]
GHnc
  SIN04_09605 [WPP06031.1]
  SIN04_18830 [WPP04461.1]
  SIN04_02570 [WPP04736.1]
  SIN04_00415 [WPP02806.1]
GT2
  SIN04_07225 [WPP05599.1]
  SIN04_07220 (MdoH) [WPP05598.1]
  SIN04_07520 [WPP05652.1]
  SIN04_08185 [WPP05776.1]
  SIN04_04770 [WPP05143.1]
  SIN04_07540 [WPP05656.1]
  SIN04_12495 [WPP03299.1]
  SIN04_12740 [WPP03340.1]
  SIN04_04500 [WPP05093.1]
  SIN04_19585 [WPP04598.1]
GT4
  SIN04_07525 [WPP05653.1]
  SIN04_07670 [WPP05680.1]
  SIN04_07535 [WPP05655.1]
  SIN04_07955 [WPP05731.1]
  SIN04_17890 [WPP04292.1]
  SIN04_06210 [WPP05416.1]
  SIN04_12420 [WPP03284.1]
  SIN04_08320 [WPP05801.1]
  SIN04_12410 (fragment) [WPP03282.1]
  SIN04_12475 (fragment) [WPP03295.1]
  SIN04_08420 [WPP05819.1]
  SIN04_13290 [WPP03442.1]
  SIN04_08025 [WPP05744.1]
  SIN04_02930 [WPP04801.1]
  SIN04_13060 [WPP03401.1]
  SIN04_12445 (fragment) [WPP03289.1]
  SIN04_07565 [WPP05661.1]
  SIN04_15150 [WPP03789.1]
  SIN04_03450 [WPP04898.1]
GT4+GT4
  SIN04_06320 [WPP05434.1]
GT5
  SIN04_07765 (GlgA) [WPP05698.1]
GT9
  SIN04_08215 [WPP05782.1]
GT20
  SIN04_20155 (OtsA) [WPP04700.1]
GT21
  SIN04_07575 [WPP05663.1]
  SIN04_03085 [WPP04828.1]
  SIN04_16350 [WPP04009.1]
GT28
  SIN04_09965 (MurG) [WPP06099.1]
GT30
  SIN04_02705 [WPP04762.1]
GT35
  SIN04_07750 [WPP05695.1]
GT41
  SIN04_13180 [WPP03422.1]
GT51
  SIN04_16880 [WPP04108.1]
  SIN04_07270 [WPP05608.1]
  SIN04_19530 (MtgA) [WPP04587.1]
  SIN04_07625 [WPP05671.1]
  SIN04_11695 [WPP03154.1]
GT119
  SIN04_09970 [WPP06100.1]
GTnc
  SIN04_12440 [WPP03288.1]
  SIN04_11855 [WPP03182.1]
CE4
  SIN04_08500 [WPP05834.1]
CBM48+GH13
  SIN04_09430 (TreZ) [WPP05999.1]
  SIN04_07755 (GlgB) [WPP05696.1]
  SIN04_09340 (GlgX) [WPP05983.1]
CBM48+GH13+GH77
  SIN04_07775 (GlgX) [WPP05700.1]
CBM50
  SIN04_19015 [WPP04494.1]